Organism: Sequoiadendron giganteum
Source: MapMan bin assignment (PLAZA 5.0)

Scaffolding component Sec13 (2):
SEGI_00272, SEGI_30206

Scaffolding component Sec31 (16):
SEGI_13967, SEGI_16606, SEGI_16854, SEGI_39515, SEGI_00489, SEGI_39250, SEGI_28955, SEGI_38798, SEGI_40587, SEGI_34610, SEGI_14216, SEGI_29278, SEGI_21503, SEGI_01925, SEGI_31101, SEGI_06746

Sec23/24 cargo adaptor subcomplex (5):
SEGI_10620, SEGI_14915, SEGI_20599, SEGI_38249, SEGI_41207

MapMan bin: Vesicle trafficking > ER export trafficking > Coat protein II (COPII) coatomer machinery > coat protein complex
Identifier: 22.1.1.1
Parent bin: Vesicle trafficking > ER export trafficking > Coat protein II (COPII) coatomer machinery
Child terms with annotated genes: Vesicle trafficking > ER export trafficking > Coat protein II (COPII) coatomer machinery > coat protein complex > scaffolding component Sec13 (2); Vesicle trafficking > ER export trafficking > Coat protein II (COPII) coatomer machinery > coat protein complex > scaffolding component Sec31 (16); Vesicle trafficking > ER export trafficking > Coat protein II (COPII) coatomer machinery > coat protein complex > Sec23/24 cargo adaptor subcomplex (5)
